One carbon pool by folate in Halobacillus sp. BAB-2008
Subsystem of Halobacillus_sp_CORRECTED (javiersolerasanchez/TFG_MicrobialCommunity), a genome-scale metabolic model of Halobacillus sp. BAB-2008. It holds 9 reactions and 7 genes.
The model file names no subsystems; reactions are grouped by the subsystem or pathway that their identifiers have in BiGG, VMH, KEGG or MetaCyc, so a group may be only a fragment of its pathway.

1. Formate:tetrahydrofolate ligase (ADP-forming) (rxn00690_c0), EC 6.3.4.3
   ATP + Formate + Tetrahydrofolate <-> ADP + Phosphate + 10-Formyltetrahydrofolate  (cytosol_0)
   Genes: fig|1246484.3.peg.4046

2. 5,10-Methenyltetrahydrofolate 5-hydrolase(decyclizing) (rxn01211_c0), EC 3.5.4.9
   H2O + 5-10-Methenyltetrahydrofolate <-> H+ + 10-Formyltetrahydrofolate  (cytosol_0)
   Genes: fig|1246484.3.peg.2384 and fig|1246484.3.peg.2384

3. 5,6,7,8-Tetrahydrofolate:NADP+ oxidoreductase (rxn00686_c0), EC 1.5.1.3
   NADP + Tetrahydrofolate <-> NADPH + H+ + Dihydrofolate  (cytosol_0)
   Genes: fig|1246484.3.peg.1156 or fig|1246484.3.peg.4050 or fig|1246484.3.peg.1229

4. Dihydrofolate:NADP+ oxidoreductase (rxn01602_c0), EC 1.5.1.3
   NADP + Dihydrofolate <-> NADPH + H+ + Folate  (cytosol_0)
   Genes: fig|1246484.3.peg.1156 or fig|1246484.3.peg.4050 or fig|1246484.3.peg.1229

5. 5-methyltetrahydrofolate:NADP+ oxidoreductase (rxn00910_c0), EC 1.5.1.20
   NADP + 5-Methyltetrahydrofolate <-> NADPH + H+ + 5-10-Methylenetetrahydrofolate  (cytosol_0)
   Genes: fig|1246484.3.peg.1324

6. 5,10-methylenetetrahydrofolate:NADP+ oxidoreductase (rxn00907_c0), EC 1.5.1.5
   NADP + 5-10-Methylenetetrahydrofolate <-> NADPH + 5-10-Methenyltetrahydrofolate  (cytosol_0)
   Genes: fig|1246484.3.peg.2384 and fig|1246484.3.peg.2384

7. Reaction Added from: gene association: original name:S-Aminomethyldihydrolipoylprotein:(6S)-tetrahydrofolate added from:Halobacillus_sp__BAB-2008_SEED_model (rxn01652), EC 2.1.2.10
   H2O + 5-10-Methenyltetrahydrofolate -> H+ + 5-Formyltetrahydrofolate  (cytosol_0)

8. 5-Formyltetrahydrofolate cyclo-ligase (ADP-forming) (rxn01653_c0), EC 6.3.3.2
   ATP + 5-Formyltetrahydrofolate -> ADP + Phosphate + 5-10-Methenyltetrahydrofolate  (cytosol_0)
   Genes: fig|1246484.3.peg.2335

9. 5-methyltetrahydrofolate:NAD+ oxidoreductase (rxn04954_c0), EC 1.5.1.20
   NAD + 5-Methyltetrahydrofolate <-> NADH + H+ + 5-10-Methylenetetrahydrofolate  (cytosol_0)
   Genes: fig|1246484.3.peg.1324

Genes: fig|1246484.3.peg.4046, fig|1246484.3.peg.1156, fig|1246484.3.peg.4050, fig|1246484.3.peg.1229, fig|1246484.3.peg.1324, fig|1246484.3.peg.2384, fig|1246484.3.peg.2335